Organism: Ctenopharyngodon idella. Proteins placed by automatic annotation (unreviewed entries).

Sub-pathway: glutathione from L-cysteine and L-glutamate
Step 1 of 2: glutamate--cysteine ligase (EC 6.3.2.2). Genes: gamma-GCL (A0A076Q2K8)
  L-cysteine + L-glutamate + ATP = gamma-L-glutamyl-L-cysteine + ADP + phosphate + H(+) [RHEA:13285]
Step 2 of 2: glutathione synthase (EC 6.3.2.3). Genes: GSS (A0A411PND8)
  gamma-L-glutamyl-L-cysteine + glycine + ATP = glutathione + ADP + phosphate + H(+) [RHEA:13557]
  gamma-L-glutamyl-(2S)-2-aminobutanoate + glycine + ATP = ophthalmate + ADP + phosphate + H(+) [RHEA:72075]

Pathway: glutathione biosynthesis (sulfur metabolism) in Ctenopharyngodon idella.
